# Valine, leucine and isoleucine biosynthesis - Streptococcus ilei I-P16
KEGG pathway sip00290
Organism: Streptococcus ilei I-P16 (Prokaryotes > Bacteria > Bacilli > Streptococcus)
Genes are placed on KEGG's reference pathway by orthology. The organism may not use every step.
Class: Metabolism > Amino acid metabolism

## Valine/isoleucine biosynthesis, pyruvate => valine / 2-oxobutanoate => isoleucine (module M00019, complete in this genome)
Step 1: Pyruvate => (S)-2-Acetolactate. (S)-2-Acetolactate + CO2 <=> 2 Pyruvate (R00226, EC 2.2.1.6). Catalysed by acetolactate synthase I/II/III large subunit: N597_01020; acetolactate synthase I/III small subunit: N597_01025.
Step 2: (S)-2-Acetolactate <=> 3-Hydroxy-3-methyl-2-oxobutanoic acid (R05071, EC 1.1.1.86). Catalysed by ketol-acid reductoisomerase: N597_01030.
Step 3: 3-Hydroxy-3-methyl-2-oxobutanoic acid <=> (R)-2,3-Dihydroxy-3-methylbutanoate. (R)-2,3-Dihydroxy-3-methylbutanoate + NADP+ <=> 3-Hydroxy-3-methyl-2-oxobutanoic acid + NADPH + H+ (R04440, EC 1.1.1.86). Catalysed by ketol-acid reductoisomerase: N597_01030.
- Alternative to steps 2-3: (S)-2-Acetolactate => (R)-2,3-Dihydroxy-3-methylbutanoate. (R)-2,3-Dihydroxy-3-methylbutanoate + NADP+ <=> (S)-2-Acetolactate + NADPH + H+ (R04439, EC 1.1.1.86). Catalysed by ketol-acid reductoisomerase: N597_01030.
Step 4: (R)-2,3-Dihydroxy-3-methylbutanoate => 3-Methyl-2-oxobutanoic acid. (R)-2,3-Dihydroxy-3-methylbutanoate <=> 3-Methyl-2-oxobutanoic acid + H2O (R04441, EC 4.2.1.9). Catalysed by dihydroxy-acid dehydratase: N597_09675.
Step 5: 3-Methyl-2-oxobutanoic acid => L-Valine. L-Valine + 2-Oxoglutarate <=> 3-Methyl-2-oxobutanoic acid + L-Glutamate (R01214, EC 2.6.1.42). Catalysed by branched-chain amino acid aminotransferase: N597_03900.
Step 6: New starting compound: 2-Oxobutanoate => (S)-2-Aceto-2-hydroxybutanoate. Pyruvate + 2-Oxobutanoate <=> (S)-2-Aceto-2-hydroxybutanoate + CO2 (R08648, EC 2.2.1.6). Catalysed by acetolactate synthase I/II/III large subunit: N597_01020; acetolactate synthase I/III small subunit: N597_01025.
Step 7: (S)-2-Aceto-2-hydroxybutanoate <=> (R)-3-Hydroxy-3-methyl-2-oxopentanoate (R05069, EC 1.1.1.86). Catalysed by ketol-acid reductoisomerase: N597_01030.
Step 8: (R)-3-Hydroxy-3-methyl-2-oxopentanoate <=> (R)-2,3-Dihydroxy-3-methylpentanoate. (R)-2,3-Dihydroxy-3-methylpentanoate + NADP+ <=> (R)-3-Hydroxy-3-methyl-2-oxopentanoate + NADPH + H+ (R05068, EC 1.1.1.86). Catalysed by ketol-acid reductoisomerase: N597_01030.
Step 9: (R)-2,3-Dihydroxy-3-methylpentanoate => (S)-3-Methyl-2-oxopentanoic acid. (R)-2,3-Dihydroxy-3-methylpentanoate <=> (S)-3-Methyl-2-oxopentanoic acid + H2O (R05070, EC 4.2.1.9). Catalysed by dihydroxy-acid dehydratase: N597_09675.
Step 10: (S)-3-Methyl-2-oxopentanoic acid => L-Isoleucine. L-Isoleucine + 2-Oxoglutarate <=> (S)-3-Methyl-2-oxopentanoic acid + L-Glutamate (R02199, EC 2.6.1.42). Catalysed by branched-chain amino acid aminotransferase: N597_03900.

## Leucine biosynthesis, 2-oxoisovalerate => 2-oxoisocaproate (module M00432, complete in this genome)
Step 1: 3-Methyl-2-oxobutanoic acid + Acetyl-CoA => alpha-Isopropylmalate. alpha-Isopropylmalate + CoA <=> Acetyl-CoA + 3-Methyl-2-oxobutanoic acid + H2O (R01213, EC 2.3.3.13). Catalysed by 2-isopropylmalate synthase: N597_03805.
Step 2: alpha-Isopropylmalate <=> (2R,3S)-3-Isopropylmalate. alpha-Isopropylmalate <=> 2-Isopropylmaleate + H2O (R03968, EC 4.2.1.33). Catalysed by 3-isopropylmalate/(R)-2-methylmalate dehydratase large subunit: N597_03820; 3-isopropylmalate/(R)-2-methylmalate dehydratase small subunit: N597_03825. Then: (2R,3S)-3-Isopropylmalate <=> 2-Isopropylmaleate + H2O (R04001, EC 4.2.1.33). Catalysed by 3-isopropylmalate/(R)-2-methylmalate dehydratase large subunit: N597_03820; 3-isopropylmalate/(R)-2-methylmalate dehydratase small subunit: N597_03825.
Step 3: (2R,3S)-3-Isopropylmalate => 4-Methyl-2-oxopentanoate. (2R,3S)-3-Isopropylmalate + NAD+ <=> (2S)-2-Isopropyl-3-oxosuccinate + NADH + H+ (R04426, EC 1.1.1.85). Catalysed by 3-isopropylmalate dehydrogenase: N597_03810. Then: 4-Methyl-2-oxopentanoate + CO2 <=> (2S)-2-Isopropyl-3-oxosuccinate (R01652). Non-enzymatic.

## Isoleucine biosynthesis, pyruvate => 2-oxobutanoate (module M00535, partly present)
Step 1: Pyruvate => (R)-2-Methylmalate. Reaction R07399. No gene is listed for this step.
Step 2: (R)-2-Methylmalate => 2-Methylmaleate. (R)-2-Methylmalate <=> 2-Methylmaleate + H2O (R03896, EC 4.2.1.35). Catalysed by 3-isopropylmalate/(R)-2-methylmalate dehydratase large subunit: N597_03820; 3-isopropylmalate/(R)-2-methylmalate dehydratase small subunit: N597_03825.
Step 3: 2-Methylmaleate => D-erythro-3-Methylmalate. 2-Methylmaleate + H2O <=> D-erythro-3-Methylmalate (R03898, EC 4.2.1.35). Catalysed by 3-isopropylmalate/(R)-2-methylmalate dehydratase large subunit: N597_03820; 3-isopropylmalate/(R)-2-methylmalate dehydratase small subunit: N597_03825.
Step 4: D-erythro-3-Methylmalate => 2-Oxobutanoate. 2-Oxobutanoate + CO2 + NADH + H+ <=> D-erythro-3-Methylmalate + NAD+ (R00994, EC 1.1.1.85). Catalysed by 3-isopropylmalate dehydrogenase: N597_03810.

## Further reactions
- L-Threonine => 2-Oxobutanoate. L-Threonine <=> 2-Oxobutanoate + Ammonia (R00996, EC 4.3.1.19). Catalysed by threonine dehydratase: N597_01035.
- 3-Methyl-2-oxobutanoic acid <=> L-Valine. L-Valine + Pyruvate <=> 3-Methyl-2-oxobutanoic acid + L-Alanine (R01215, EC 2.6.1.66). Catalysed by alanine-synthesizing transaminase: N597_07210.
- L-Leucine <=> 4-Methyl-2-oxopentanoate. L-Leucine + 2-Oxoglutarate <=> 4-Methyl-2-oxopentanoate + L-Glutamate (R01090, EC 2.6.1.42). Catalysed by branched-chain amino acid aminotransferase: N597_03900.

## Compounds on the reference map, across all species
Pyruvate; Acetyl-CoA; 2-Oxobutanoate; L-Leucine; 3-Methyl-2-oxobutanoic acid; L-Valine; L-Threonine; 4-Methyl-2-oxopentanoate; L-Isoleucine; (S)-3-Methyl-2-oxopentanoic acid; 2-Methylmaleate; alpha-Isopropylmalate; (R)-2-Methylmalate; 2-Isopropylmaleate; 3-Hydroxy-3-methyl-2-oxobutanoic acid; (2S)-2-Isopropyl-3-oxosuccinate; (R)-2,3-Dihydroxy-3-methylbutanoate; (2R,3S)-3-Isopropylmalate; (S)-2-Aceto-2-hydroxybutanoate; (R)-2,3-Dihydroxy-3-methylpentanoate; (S)-2-Acetolactate; D-erythro-3-Methylmalate; (R)-3-Hydroxy-3-methyl-2-oxopentanoate

## Modules complete in this genome
- Valine/isoleucine biosynthesis, pyruvate => valine / 2-oxobutanoate => isoleucine (M00019)
- Isoleucine biosynthesis, threonine => 2-oxobutanoate => isoleucine (M00570)
- Leucine biosynthesis, 2-oxoisovalerate => 2-oxoisocaproate (M00432)

## Related pathways
- Glycine, serine and threonine metabolism; Valine, leucine and isoleucine degradation; Pyruvate metabolism
